# Cell wall organisation > pectin > rhamnogalacturonan II > biosynthesis > 1,3-alpha-D-xylosyltransferase

Organism: Trifolium pratense
Source: MapMan bin assignment (PLAZA 5.0)

Genes assigned to this bin (1):
- TPR.G23818

Identifier: 21.3.3.1.1
Parent bin: Cell wall organisation > pectin > rhamnogalacturonan II > biosynthesis
